S-adenosylmethioninamine biosynthesis in Actinokineospora auranticolor

Class: Amine and polyamine biosynthesis. Proteins placed by automatic annotation (unreviewed entries).

Sub-pathway: S-adenosylmethioninamine from S-adenosyl-L-methionine
Step 1 of 1: adenosylmethionine decarboxylase (EC 4.1.1.50). Genes: speH (CLV40_14024, A0A2S6GC93)
  S-adenosyl-L-methionine + H(+) = S-adenosyl 3-(methylsulfanyl)propylamine + CO2 [RHEA:15981]
